Xylan degradation in Clostridium chromiireducens

Class: Glycan degradation. Proteins placed by automatic annotation (unreviewed entries).

Other members. Genes: xynA (CLCHR_25010, A0A1V4IMT1)
